Organism: Vanderwaltozyma polyspora DSM 70294. Proteins placed by automatic annotation (unreviewed entries).

Sub-pathway: CTP from UDP
Step 2 of 2: CTP synthase (glutamine hydrolyzing) (EC 6.3.4.2). Genes: Kpol_1028p96 (A7TG63), Kpol_1013p78 (A7THC2)
  UTP + L-glutamine + ATP + H2O = CTP + L-glutamate + ADP + phosphate + 2 H(+) [RHEA:26426]

Pathway: CTP biosynthesis via de novo pathway (pyrimidine metabolism) in Vanderwaltozyma polyspora DSM 70294.
